Dimethylallyl diphosphate biosynthesis in Clostridium scatologenes

Class: Isoprenoid biosynthesis. Proteins placed by automatic annotation (unreviewed entries).

Sub-pathway: dimethylallyl diphosphate from (2E)-4-hydroxy-3-methylbutenyl diphosphate
Step 1 of 1: 4-hydroxy-3-methylbut-2-enyl diphosphate reductase (EC 1.17.7.4). Genes: ispH (CSCA_1362, A0A0E3JY04)
  dimethylallyl diphosphate + 2 oxidized [2Fe-2S]-[ferredoxin] + H2O = (2E)-4-hydroxy-3-methylbut-2-enyl diphosphate + 2 reduced [2Fe-2S]-[ferredoxin] + 2 H(+) [RHEA:24825]
  isopentenyl diphosphate + 2 oxidized [2Fe-2S]-[ferredoxin] + H2O = (2E)-4-hydroxy-3-methylbut-2-enyl diphosphate + 2 reduced [2Fe-2S]-[ferredoxin] + 2 H(+) [RHEA:24488]
